Organism: Linderina pennispora. Proteins placed by automatic annotation (unreviewed entries).

Other members. Genes: DL89DRAFT_264610 (A0A1Y1WMN0)

Pathway: L-alanine degradation via transaminase pathway (amino-acid degradation) in Linderina pennispora.
